Organism: Elaeis guineensis
Source: MapMan bin assignment (PLAZA 5.0)

Component RPT1 (3):
p5.00_sc00004_p0215, p5.00_sc00031_p0025, p5.00_sc00036_p0024

Component RPT2 (2):
p5.00_sc00005_p0192, p5.00_sc00020_p0060

Component RPT3 (2):
p5.00_sc00015_p0062, p5.00_sc00003_p0334

Component RPT4 (3):
p5.00_sc00008_p0089, p5.00_sc00036_p0209, p5.00_sc00061_p0006

Component RPT5 (1):
p5.00_sc00044_p0067

Component RPT6 (2):
p5.00_sc00039_p0031, p5.00_sc00220_p0046

MapMan bin: Protein homeostasis > ubiquitin-proteasome system > 26S proteasome > 19S regulatory particle > ATPase components
Identifier: 19.2.5.2.1
Parent bin: Protein homeostasis > ubiquitin-proteasome system > 26S proteasome > 19S regulatory particle
Child terms with annotated genes: Protein homeostasis > ubiquitin-proteasome system > 26S proteasome > 19S regulatory particle > ATPase components > regulatory component RPT1 (3); Protein homeostasis > ubiquitin-proteasome system > 26S proteasome > 19S regulatory particle > ATPase components > regulatory component RPT2 (2); Protein homeostasis > ubiquitin-proteasome system > 26S proteasome > 19S regulatory particle > ATPase components > regulatory component RPT3 (2); Protein homeostasis > ubiquitin-proteasome system > 26S proteasome > 19S regulatory particle > ATPase components > regulatory component RPT4 (3); Protein homeostasis > ubiquitin-proteasome system > 26S proteasome > 19S regulatory particle > ATPase components > regulatory component RPT5 (1); Protein homeostasis > ubiquitin-proteasome system > 26S proteasome > 19S regulatory particle > ATPase components > regulatory component RPT6 (2)
